SLC22A24
Organism: Homo sapiens
Evidence: text mining, prediction, high-throughput screens or automatic expansion of pathway diagrams; not curated as such by hand
Identifier: Q8N4F4
Protein name: Steroid transmembrane transporter SLC22A24

Text-mined or predicted regulation:
- Transcription factors without a cited paper, each regulates transcription of SLC22A24: CTCF [PAZAR, DoRothEA confidence D]